Biotin biosynthesis in Rhodoplanes Z2-YC6860

Genome GCF_001579845.1 (Alphaproteobacteria); 7 of 8 orthologous groups present.

- UbiE, Ubiquinone/menaquinone biosynthesis C-methylase UbiE/MenG (COG2226): RHPLAN_RS01380 (WP_068013202.1, 276 aa), RHPLAN_RS01765 (WP_068013312.1, 249 aa), RHPLAN_RS03810 (WP_068013979.1, 248 aa), RHPLAN_RS03890 (WP_068030536.1, 310 aa), RHPLAN_RS06975 (WP_068015217.1, 250 aa), RHPLAN_RS08955 (WP_068016184.1, 277 aa), RHPLAN_RS09505 (WP_068016468.1, 227 aa), RHPLAN_RS10390 (WP_068016934.1, 282 aa), RHPLAN_RS12870 (WP_068018243.1, 334 aa), RHPLAN_RS15730 (WP_198164941.1, 248 aa), RHPLAN_RS18335 (WP_068020557.1, 427 aa), RHPLAN_RS19785 (WP_068021108.1, 200 aa), RHPLAN_RS21995 (WP_068021954.1, 270 aa), RHPLAN_RS22050 (WP_068021976.1, 245 aa), RHPLAN_RS24575 (WP_198164474.1, 193 aa), RHPLAN_RS25515 (WP_068023868.1, 264 aa), RHPLAN_RS26970 (WP_068024661.1, 264 aa), RHPLAN_RS27110 (WP_068024733.1, 264 aa), RHPLAN_RS27140 (WP_068024751.1, 255 aa), RHPLAN_RS27310 (WP_068024844.1, 248 aa), RHPLAN_RS28060 (WP_068025238.1, 259 aa), RHPLAN_RS30460 (WP_068026407.1, 278 aa), RHPLAN_RS31645 (WP_068026997.1, 215 aa), RHPLAN_RS36360 (WP_257730512.1, 232 aa), RHPLAN_RS37505 (WP_198164649.1, 350 aa)
- CypX, Cytochrome P450 (COG2124; EC 1.14.14.46): RHPLAN_RS06005 (WP_068014758.1, 415 aa), RHPLAN_RS12990 (WP_068018307.1, 411 aa), RHPLAN_RS21905 (WP_157100404.1, 470 aa), RHPLAN_RS22740 (WP_068022329.1, 400 aa)
  a C2-C8-saturated long-chain fatty acyl-[ACP] + 2 reduced [flavodoxin] + 3 O2 = 6-carboxyhexanoyl-[ACP] + a fatty aldehyde + 2 oxidized [flavodoxin] + 3 H2O + 3 H(+)
- BioF, 7-keto-8-aminopelargonate synthetase (COG0156; EC 2.3.1.47): RHPLAN_RS19380 (WP_068020970.1, 376 aa), RHPLAN_RS34120 (WP_068028258.1, 408 aa)
  6-carboxyhexanoyl-[ACP] + L-alanine + H(+) = (8S)-8-amino-7-oxononanoate + holo-[ACP] + CO2
- BioA, Adenosylmethionine-8-amino-7-oxononanoate aminotransferase (COG0161; EC 2.6.1.62): RHPLAN_RS08375 (WP_068015902.1, 452 aa), RHPLAN_RS10035 (WP_068030965.1, 464 aa), RHPLAN_RS19385 (WP_068020972.1, 420 aa)
  (8S)-8-amino-7-oxononanoate + S-adenosyl-L-methionine = S-adenosyl-4-methylsulfanyl-2-oxobutanoate + (7R,8S)-7,8-diammoniononanoate
- BioD, Dethiobiotin synthetase (COG0132; EC 6.3.3.3): RHPLAN_RS19375 (WP_068020968.1, 225 aa)
  (7R,8S)-7,8-diammoniononanoate + CO2 + ATP = (4R,5S)-dethiobiotin + ADP + phosphate + 3 H(+)
- BioB, Biotin synthase (COG0502; EC 2.8.1.6): RHPLAN_RS07205 (WP_068015331.1, 328 aa)
  (4R,5S)-dethiobiotin + (sulfur carrier)-SH + 2 reduced [2Fe-2S]-[ferredoxin] + 2 S-adenosyl-L-methionine = (sulfur carrier)-H + biotin + 2 5'-deoxyadenosine + 2 L-methionine + 2 oxidized [2Fe-2S]-[ferredoxin]
- BirA2, Biotin-protein ligase (COG0340; EC 6.3.4.15): RHPLAN_RS21010 (WP_068021531.1, 249 aa)
  biotin + L-lysyl-[protein] + ATP = N(6)-biotinyl-L-lysyl-[protein] + AMP + diphosphate + H(+)
Not found in this genome: BioW (COG1424)
